Glyoxylate and dicarboxylate metabolism in Loktanella vestfoldensis SMR4r
Subsystem of AGORA2 Loktanella vestfoldensis SMR4r, a genome-scale metabolic model of Loktanella vestfoldensis SMR4r, version 2.01. It holds 15 reactions and 15 genes.
Reactions are grouped by the subsystem they have in other AGORA2 strains.

- Formate + NAD+ => CO2 + NADH in the cytoplasm. Formate Dehydrogenase (EC 1.2.1.2), encoded by LOKVESSMR4R_RS14310. Rhea 15988; KEGG R00519; MetaNetX MNXR99475.
- CoA + H+ + L-malate <=> Acetyl-CoA + glyoxylate + H2O in the cytoplasm. Glyoxylate synthase, reversible (EC 2.3.3.9), encoded by LOKVESSMR4R_RS05045. MetaNetX MNXR3388.
- glyoxylate + H2O + NAD+ => 2 H+ + NADH + oxalate(2-) in the cytoplasm. Glyoxylate Oxidase, encoded by LOKVESSMR4R_RS11395 or LOKVESSMR4R_RS02105 or LOKVESSMR4R_RS01725 or LOKVESSMR4R_RS18185. MetaNetX MNXR100304.
- glyoxylate + H+ + NADH => glycolate + NAD+ in the cytoplasm. Glycolate dehydrogenase (NAD) (EC 1.1.1.26), encoded by (LOKVESSMR4R_RS12430 or LOKVESSMR4R_RS15095 or LOKVESSMR4R_RS13675) and (LOKVESSMR4R_RS13675 or LOKVESSMR4R_RS15095). MetaNetX MNXR2759.
- glycolate + O2 => glyoxylate + Hydrogen peroxide in the cytoplasm. Glycolate oxidase (EC 1.1.3.15), encoded by LOKVESSMR4R_RS13350 and unknown gene. Rhea 25314; KEGG R00475; MetaNetX MNXR100338.
- glyoxylate + H+ + NADPH => glycolate + NADP+ in the cytoplasm. Glycolate Dehydrogenase (NADP) (EC 1.1.1.79), encoded by (LOKVESSMR4R_RS13675 or LOKVESSMR4R_RS15095 or LOKVESSMR4R_RS12430) and (LOKVESSMR4R_RS15095 or LOKVESSMR4R_RS13675). Rhea 10995; KEGG R00465; MetaNetX MNXR100332.
- glycolate + Ubiquinone-8 => glyoxylate + Ubiquinol-8 in the cytoplasm. Glycolate oxidase (EC 1.1.3.15), encoded by LOKVESSMR4R_RS13360 and LOKVESSMR4R_RS13350 and LOKVESSMR4R_RS13355. MetaNetX MNXR55600.
- glycolate + Menaquinone 8 => glyoxylate + Menaquinol 8 in the cytoplasm. Glycolate oxidase (EC 1.1.3.15), encoded by LOKVESSMR4R_RS13350 and LOKVESSMR4R_RS13355 and LOKVESSMR4R_RS13360. MetaNetX MNXR69173.
- 2-Demethylmenaquinone 8 + glycolate => 2-Demethylmenaquinol 8 + glyoxylate in the cytoplasm. Glycolate oxidase (EC 1.1.3.15), encoded by LOKVESSMR4R_RS13360 and LOKVESSMR4R_RS13350 and LOKVESSMR4R_RS13355. MetaNetX MNXR69174.
- 2-phosphonatoglycolate(3-) + H2O => glycolate + phosphate in the cytoplasm. Phosphoglycolate Phosphatase (EC 3.1.3.18), encoded by LOKVESSMR4R_RS09025. MetaNetX MNXR4193.
- H+ + L-tartrate <=> CO2 + D-glycerate in the cytoplasm. (R,R)-tartrate carboxy-lyase (D-glycerate-forming) (EC 4.1.1.73), encoded by LOKVESSMR4R_RS09245 and LOKVESSMR4R_RS09245. MetaNetX MNXR93735.
- 2-Hydroxy-3-oxopropanoate + H+ + NADPH <=> D-glycerate + NADP+ in the cytoplasm. tartronate semialdehyde reductase, NADP (EC 1.1.1.60), encoded by LOKVESSMR4R_RS02795. MetaNetX MNXR6034.
- NAD+ + L-tartrate <=> H+ + NADH + Oxaloglycolate in the cytoplasm. tartrate dehydrogenase (EC 1.1.1.93), encoded by LOKVESSMR4R_RS09245 and LOKVESSMR4R_RS09245. MetaNetX MNXR93883.
- NAD+ + meso-Tartrate <=> H+ + NADH + Oxaloglycolate in the cytoplasm. meso-Tartaric acid:NAD+ oxidoreductase (EC 1.1.1.93), encoded by LOKVESSMR4R_RS09245 and LOKVESSMR4R_RS09245. MetaNetX MNXR7120.
- 2-Hydroxy-3-oxopropanoate + H+ + NADH => D-glycerate + NAD+ in the cytoplasm. tartronate semialdehyde reductase irreversible, encoded by LOKVESSMR4R_RS02795.